# Fndc5
Organism: Mus musculus (translated from human by orthology)
Evidence: text mining, prediction, high-throughput screens or automatic expansion of pathway diagrams; not curated as such by hand
Identifier: Q8K4Z2
Protein name: Fibronectin type III domain-containing protein 5

Text-mined or predicted regulation:
- E2f4 (Transcription factor E2F4) regulates transcription of Fndc5 [PAZAR, DoRothEA confidence D; PMID 21247883]
- Transcription factors without a cited paper, each regulates transcription of Fndc5: Ctcf [ENCODE-proximal, HOCOMOCO, JASPAR, PAZAR, DoRothEA confidence C]; Egr1 [JASPAR, PAZAR, DoRothEA confidence C]; Hnf4a, Tfap2c [PAZAR, DoRothEA confidence D]; Nanog, Sp1 [ENCODE-distal]